Organism: Enhydra lutris kenyoni. Proteins placed by automatic annotation (unreviewed entries).

Sub-pathway: S-adenosyl-L-methionine from L-methionine
Step 1 of 1: methionine adenosyltransferase (EC 2.5.1.6). Genes: LOC111145291 (A0A2Y9J4G4), LOC111147898 (A0A2Y9JPZ3)
  L-methionine + ATP + H2O = S-adenosyl-L-methionine + phosphate + diphosphate [RHEA:21080]

Not placed at a step:
Other members. Genes: LOC111141243 (A0A2Y9IL22)

Pathway: S-adenosyl-L-methionine biosynthesis (amino-acid biosynthesis) in Enhydra lutris kenyoni.
